Organism: Physcomitrium patens
Source: MapMan bin assignment (MapMan store resource 542)

Genes assigned to this bin (13):
pp3c10_24550v3.1, pp3c12_12460v3.1, pp3c12_15970v3.1, pp3c12_16100v3.1, pp3c15_24790v3.1, pp3c15_24980v3.1, pp3c15_4400v3.1, pp3c18_3900v3.1, pp3c23_13360v3.1, pp3c5_2780v3.1, pp3c6_21840v3.1, pp3c9_25400v3.1, pp3c9_25570v3.1

MapMan bin: RNA biosynthesis > transcriptional regulation > AP2/ERF  transcription factor superfamily > transcription factor (AP2)
Identifier: 15.5.7.3
Parent bin: RNA biosynthesis > transcriptional regulation > AP2/ERF  transcription factor superfamily
